UDP-alpha-D-xylose biosynthesis in Xylella fastidiosa 9a5c

Class: Nucleotide-sugar biosynthesis. Proteins placed by automatic annotation (unreviewed entries).

Other members. Genes: XF_0611 (Q9PFP6)
